tRNA modification in Apilactobacillus kunkeei DSMZ 12361

Genome GCF_019575995.1 (Bacilli); 28 of 67 orthologous groups present.

- DusA, tRNA-dihydrouridine synthase (COG0042; EC 1.3.1.91): K2W83_RS01635 (WP_054449721.1, 336 aa)
  (1) 5,6-dihydrouridine(20) in tRNA + NADP(+) = uridine(20) in tRNA + NADPH + H(+). (2) 5,6-dihydrouridine(20) in tRNA + NAD(+) = uridine(20) in tRNA + NADH + H(+)
- MiaA, tRNA A37 N6-isopentenylltransferase MiaA (COG0324; EC 2.5.1.75): K2W83_RS03705 (WP_054450030.1, 309 aa)
  adenosine(37) in tRNA + dimethylallyl diphosphate = N(6)-dimethylallyladenosine(37) in tRNA + diphosphate
- TsaB, tRNA A37 threonylcarbamoyladenosine modification protein TsaB (COG1214): K2W83_RS01945 (WP_054449751.1, 242 aa)
- TsaC, tRNA A37 threonylcarbamoyladenosine synthetase subunit TsaC/SUA5/YrdC (COG0009; EC 2.7.7.87): K2W83_RS02425 (WP_054449819.1, 339 aa)
  L-threonine + hydrogencarbonate + ATP = L-threonylcarbamoyladenylate + diphosphate + H2O
- TsaD, tRNA A37 threonylcarbamoyltransferase TsaD (COG0533; EC 2.3.1.234): K2W83_RS01955 (WP_237756533.1, 336 aa)
  L-threonylcarbamoyladenylate + adenosine(37) in tRNA = N(6)-L-threonylcarbamoyladenosine(37) in tRNA + AMP + H(+)
- TsaE, tRNA A37 threonylcarbamoyladenosine biosynthesis protein TsaE (COG0802): K2W83_RS02130 (WP_054449771.1, 158 aa)
- Trm11, tRNA G10 N-methylase Trm11 (COG1041; EC 2.1.1.214): K2W83_RS00255 (WP_054449500.1, 434 aa)
  guanosine(10) in tRNA + S-adenosyl-L-methionine = N(2)-methylguanosine(10) in tRNA + S-adenosyl-L-homocysteine + H(+)
- TrmB, tRNA G46 N7-methylase TrmB (COG0220; EC 2.1.1.33): K2W83_RS03105 (WP_034531218.1, 216 aa)
  guanosine(46) in tRNA + S-adenosyl-L-methionine = N(7)-methylguanosine(46) in tRNA + S-adenosyl-L-homocysteine
- TrmD, tRNA G37 N-methylase TrmD (COG0336; EC 2.1.1.228): K2W83_RS03480 (WP_054449983.1, 248 aa)
  guanosine(37) in tRNA + S-adenosyl-L-methionine = N(1)-methylguanosine(37) in tRNA + S-adenosyl-L-homocysteine + H(+)
- MnmA, tRNA U34 2-thiouridine synthase MnmA/TrmU, contains the PP-loop ATPase domain (COG0482; EC 2.8.1.13): K2W83_RS04495 (WP_034531774.1, 375 aa)
  S-sulfanyl-L-cysteinyl-[protein] + uridine(34) in tRNA + AH2 + ATP = 2-thiouridine(34) in tRNA + L-cysteinyl-[protein] + A + AMP + diphosphate + H(+)
- MnmE, tRNA U34 5-carboxymethylaminomethyl modifying GTPase MnmE/TrmE (COG0486): K2W83_RS07185 (WP_054450953.1, 463 aa)
- MnmG, tRNA U34 5-carboxymethylaminomethyl modifying enzyme MnmG/GidA (COG0445): K2W83_RS07180 (WP_053795986.1, 642 aa)
- PcnB, tRNA nucleotidyltransferase/poly(A) polymerase (COG0617; EC 2.7.7.72): K2W83_RS03865 (WP_054450064.1, 402 aa)
  a tRNA precursor + 2 CTP + ATP = a tRNA with a 3' CCA end + 3 diphosphate
- QueE, 7-carboxy-7-deazaguanine synthase NrdG/QueE (COG0602; EC:4.3.99.3): K2W83_RS00150 (WP_034530661.1, 190 aa)
  6-carboxy-5,6,7,8-tetrahydropterin + H(+) = 7-carboxy-7-carbaguanine + NH4(+)
- SpoU, tRNA G18 (ribose-2'-O)-methylase SpoU (COG0566; EC 2.1.1.34): K2W83_RS01810 (WP_053795192.1, 251 aa), K2W83_RS03790 (WP_054450043.1, 256 aa)
  guanosine(18) in tRNA + S-adenosyl-L-methionine = 2'-O-methylguanosine(18) in tRNA + S-adenosyl-L-homocysteine + H(+)
- TadA, tRNA(Arg) A34 adenosine deaminase TadA (COG0590; EC 3.5.4.33): K2W83_RS01885 (WP_054449744.1, 165 aa)
  adenosine(34) in tRNA + H2O + H(+) = inosine(34) in tRNA + NH4(+)
- RluF, tRNA(Tyr)-35 pseudouridylate synthase RluF (COG1187): K2W83_RS03920 (WP_034530795.1, 241 aa)
- TilS, tRNA(Ile)-lysidine synthase TilS/MesJ or tRNA-C32 2-thiocytidine synthase TtcA (COG0037; EC 6.3.4.19;EC 2.8.1.-): K2W83_RS01615 (WP_220382110.1, 455 aa)
  cytidine(34) in tRNA(Ile2) + L-lysine + ATP = lysidine(34) in tRNA(Ile2) + AMP + diphosphate + H(+)
- TmcAL, tRNA(Met) C34-N4-acetylcytidine synthase TmcAL (COG1323; EC 6.3.4.-): K2W83_RS03220 (WP_162250889.1, 395 aa)
- Trm4, tRNA-C34 or C48 C5-methylase Trm4/Trm9 (COG0144; EC:2.1.1.229;EC 2.1.1.-): K2W83_RS03450 (WP_054449974.1, 447 aa), K2W83_RS03595 (WP_054450012.1, 445 aa)
  5-(carboxymethyl)uridine(34) in tRNA + S-adenosyl-L-methionine = 5-(2-methoxy-2-oxoethyl)uridine(34) in tRNA + S-adenosyl-L-homocysteine
- TrmA, tRNA/tmRNA/rRNA uracil-C5-methylase, TrmA/RlmC/RlmD family (COG2265; EC 2.1.1.35;EC 2.1.1.189;EC 2.1.1.190): K2W83_RS01170 (WP_155457551.1, 467 aa), K2W83_RS05000 (WP_054450315.1, 455 aa)
  uridine(54) in tRNA + S-adenosyl-L-methionine = 5-methyluridine(54) in tRNA + S-adenosyl-L-homocysteine + H(+); uridine(747) in 23S rRNA + S-adenosyl-L-methionine = 5-methyluridine(747) in 23S rRNA + S-adenosyl-L-homocysteine + H(+); uridine(1939) in 23S rRNA + S-adenosyl-L-methionine = 5-methyluridine(1939) in 23S rRNA + S-adenosyl-L-homocysteine + H(+)
- TapT, tRNA-U47 aminocarboxypropyltransferase TapT (COG1187; EC:2.5.1.25): K2W83_RS03920 (WP_034530795.1, 241 aa)
  a uridine in tRNA + S-adenosyl-L-methionine = a 3-[(3S)-3-amino-3-carboxypropyl]uridine in tRNA + S-methyl-5'-thioadenosine + H(+)
- TrmK, tRNA-A22 N1-methylase (COG2384; EC 2.1.1.217): K2W83_RS03980 (WP_054450097.1, 231 aa)
  adenosine(22) in tRNA + S-adenosyl-L-methionine = N(1)-methyladenosine(22) in tRNA + S-adenosyl-L-homocysteine + H(+)
- TrmL, tRNA(Leu) C34 or U34 (ribose-2'-O)-methylase TrmL, contains SPOUT domain (COG0219; EC 2.1.1.207): K2W83_RS04615 (WP_053795643.1, 170 aa)
  (1) cytidine(34) in tRNA + S-adenosyl-L-methionine = 2'-O-methylcytidine(34) in tRNA + S-adenosyl-L-homocysteine + H(+). (2) 5-carboxymethylaminomethyluridine(34) in tRNA(Leu) + S-adenosyl-L-methionine = 5-carboxymethylaminomethyl-2'-O-methyluridine(34) in tRNA(Leu) + S-adenosyl-L-homocysteine + H(+)
- TrmN6, tRNA1(Val) A37 N6-methylase TrmN6 (COG4123; EC 2.1.1.223): K2W83_RS04255 (WP_054450161.1, 249 aa), K2W83_RS06395 (WP_052471559.1, 234 aa)
  adenosine(37) in tRNA1(Val) + S-adenosyl-L-methionine = N(6)-methyladenosine(37) in tRNA1(Val) + S-adenosyl-L-homocysteine + H(+)
- Trm14, tRNA-G6 N2-methylase Trm14 (COG0116; EC 2.1.1.256): K2W83_RS03375 (WP_054449952.1, 377 aa)
  guanosine(6) in tRNA + S-adenosyl-L-methionine = N(2)-methylguanosine(6) in tRNA + S-adenosyl-L-homocysteine + H(+)
- TruA, tRNA-U38,U39,U40 pseudouridine synthase TruA (COG0101; EC 5.4.99.12): K2W83_RS05070 (WP_054450324.1, 266 aa)
  uridine(38/39/40) in tRNA = pseudouridine(38/39/40) in tRNA
- TruB, tRNA-U55 pseudouridine synthase TruB (COG0130; EC 5.4.99.25): K2W83_RS04160 (WP_054450144.1, 303 aa)
  uridine(55) in tRNA = pseudouridine(55) in tRNA
Not found in this genome: MiaB (COG0621), MiaE (COG4445), TcdA (COG1179), Bud32 (COG3642), Pcc1 (COG2892), MnmC (COG4121), QueA (COG0809), QueC (COG0603), QueD (COG0720), QueFC (COG0780), QueG (COG1600), CCA1 (COG1746), Cgi121 (COG1617), Gcd14 (COG2519), Pus10 (COG1258), SEN2 (COG1676), SelU (COG2603), Tan1 (COG1818), Tgt (COG0343), Thg1 (COG4021), TiaS (COG1571), TmcA (COG1444), Trl1 (COG5324), Trm5 (COG2520), Trm7 (COG0293), TrmFO (COG1206), TrmJ (COG0565), Dcm (COG0270), CmoB (COG0500), CmoM (COG2227), TrmO (COG1720), TrmR (COG4122), TrmY (COG1901), Trm1 (COG1867), Trm10 (COG2419), TruD (COG0585), Tyw1 (COG0731), Tyw3 (COG1590),  (COG2117)
